# Pantothenate and CoA biosynthesis - Methanothermobacter marburgensis
KEGG pathway mmg00770
Organism: Methanothermobacter marburgensis (Prokaryotes > Archaea > Methanobacteriota > Methanothermobacter)
Genes are placed on KEGG's reference pathway by orthology. The organism may not use every step.
Class: Metabolism > Metabolism of cofactors and vitamins

Coenzyme A biosynthesis, archaea, 2-oxoisovalerate => 4-phosphopantoate => CoA (module M00914, partly present):
1) 3-Methyl-2-oxobutanoic acid => 2-Dehydropantoate. Reaction R01226. No gene is listed for this step.
2) 2-Dehydropantoate <=> (R)-Pantoate. Reaction R02472. No gene is listed for this step.
3) (R)-Pantoate => (R)-4-Phosphopantoate. ATP + (R)-Pantoate <=> ADP + (R)-4-Phosphopantoate (R09378, EC 2.7.1.169). Catalysed by pantoate kinase: MTBMA_c09580.
4) (R)-4-Phosphopantoate => D-4'-Phosphopantothenate. ATP + (R)-4-Phosphopantoate + beta-Alanine <=> AMP + Diphosphate + D-4'-Phosphopantothenate (R09379, EC 6.3.2.36). Catalysed by 4-phosphopantoate---beta-alanine ligase: MTBMA_c08300.
5) D-4'-Phosphopantothenate => (R)-4'-Phosphopantothenoyl-L-cysteine. CTP + D-4'-Phosphopantothenate + L-Cysteine <=> CMP + Diphosphate + (R)-4'-Phosphopantothenoyl-L-cysteine (R04231, EC 6.3.2.5). Catalysed by phosphopantothenoylcysteine decarboxylase / phosphopantothenate---cysteine ligase: coaBC (MTBMA_c16010).
6) (R)-4'-Phosphopantothenoyl-L-cysteine => Pantetheine 4'-phosphate. (R)-4'-Phosphopantothenoyl-L-cysteine <=> Pantetheine 4'-phosphate + CO2 (R03269, EC 4.1.1.36). Catalysed by phosphopantothenoylcysteine decarboxylase / phosphopantothenate---cysteine ligase: coaBC.
7) Pantetheine 4'-phosphate <=> Dephospho-CoA. ATP + Pantetheine 4'-phosphate <=> Diphosphate + Dephospho-CoA (R03035, EC 2.7.7.3). Catalysed by pantetheine-phosphate adenylyltransferase: coaD (MTBMA_c04650).
8) Dephospho-CoA => CoA. GTP + Dephospho-CoA <=> GDP + CoA (R12608, EC 2.7.1.237). Catalysed by GTP-dependent dephospho-CoA kinase: MTBMA_c07160.

Further reactions:
- L-Valine <=> 3-Methyl-2-oxobutanoic acid. L-Valine + 2-Oxoglutarate <=> 3-Methyl-2-oxobutanoic acid + L-Glutamate (R01214, EC 2.6.1.42). Catalysed by branched-chain amino acid aminotransferase: ilvE (MTBMA_c00170).
- L-Aspartate => beta-Alanine. L-Aspartate <=> beta-Alanine + CO2 (R00489, EC 4.1.1.11). Catalysed by tyrosine decarboxylase / aspartate 1-decarboxylase: mfnA (MTBMA_c15000).
- Pyruvate => (S)-2-Acetolactate. (S)-2-Acetolactate + CO2 <=> 2 Pyruvate (R00226, EC 2.2.1.6). Catalysed by acetolactate synthase I/II/III large subunit: ilvB (MTBMA_c00310), MTBMA_c01890; acetolactate synthase I/III small subunit: ilvH (MTBMA_c00300).
- (S)-2-Acetolactate => (R)-2,3-Dihydroxy-3-methylbutanoate. (R)-2,3-Dihydroxy-3-methylbutanoate + NADP+ <=> (S)-2-Acetolactate + NADPH + H+ (R04439, EC 1.1.1.86). Catalysed by ketol-acid reductoisomerase: ilvC (MTBMA_c00290).
- (R)-2,3-Dihydroxy-3-methylbutanoate => 3-Methyl-2-oxobutanoic acid. (R)-2,3-Dihydroxy-3-methylbutanoate <=> 3-Methyl-2-oxobutanoic acid + H2O (R04441, EC 4.2.1.9). Catalysed by dihydroxy-acid dehydratase: ilvD (MTBMA_c00370).

Modules complete in this genome:
- Valine/isoleucine biosynthesis, pyruvate => valine / 2-oxobutanoate => isoleucine (M00019)
